Organism: Tripterygium wilfordii
Source: MapMan bin assignment (PLAZA 5.0)

Genes assigned to this bin (2):
- TWI38G0391
- TWI39G0932

MapMan bin: Cytoskeleton organisation > microtubular network > microtubule dynamics > microtubule growth pause state regulator (SPR2)
Identifier: 20.1.5.3
Parent bin: Cytoskeleton organisation > microtubular network > microtubule dynamics
